Pantothenate and CoA biosynthesis in Methanocella arvoryzae MRE50
Subsystem of KBase model GCF_000063445.1, a genome-scale metabolic model of Methanocella arvoryzae MRE50. It holds 10 reactions and 6 genes.
The model file names no subsystems; reactions are grouped by the subsystem or pathway that their identifiers have in BiGG, VMH, KEGG or MetaCyc, so a group may be only a fragment of its pathway.

1. ATP:pantothenate 4'-phosphotransferase (rxn12510_c0), EC 2.7.1.33
   ATP + PAN <=> ADP + H+ + 4-phosphopantothenate  (cytosol)
   Genes: RCI_RS10850

2. (R)-4'-Phosphopantothenate:L-cysteine ligase (rxn09177_c0), EC 6.3.2.5
   CTP + L-Cysteine + 4-phosphopantothenate => PPi + CMP + 2 H+ + (R)-4'-Phosphopantothenoyl-L-cysteine  (cytosol)
   Genes: coaBC [RCI_RS10845]

3. N-[(R)-4'-Phosphopantothenoyl]-L-cysteine carboxy-lyase (rxn02341_c0), EC 4.1.1.36
   H+ + (R)-4'-Phosphopantothenoyl-L-cysteine => CO2 + Phosphopantetheine  (cytosol)
   Genes: coaBC [RCI_RS10845]

4. ATP:pantetheine-4'-phosphate adenylyltransferase (rxn02175_c0), EC 2.7.7.3
   ATP + Phosphopantetheine <=> PPi + Dephospho-CoA  (cytosol)
   Genes: RCI_RS08950

5. ATP:dephospho-CoA 3'-phosphotransferase (rxn00100_c0), EC 2.7.1.24
   ATP + Dephospho-CoA => ADP + CoA + H+  (cytosol)

6. [Acyl-carrier-protein] 4'-pantetheine-phosphohydrolase (rxn06022_c0), EC 3.1.4.14
   2 H+ + Phosphopantetheine + apo-ACP => H2O + ACP  (cytosol)

7. (R)-4'-Phosphopantothenate:L-cysteine ligase (rxn12512_c0), EC 6.3.2.5, 6.3.2.51
   ATP + L-Cysteine + 4-phosphopantothenate => PPi + AMP + 2 H+ + (R)-4'-Phosphopantothenoyl-L-cysteine  (cytosol)
   Genes: coaBC [RCI_RS10845]

8. (R)-Pantoate:NADP+ 2-oxidoreductase (rxn01790_c0), EC 1.1.1.169
   NADP + Pantoate <=> NADPH + H+ + 2-Dehydropantoate  (cytosol)
   Genes: ilvC [RCI_RS13620] or RCI_RS04205

9. 2,3-Dihydroxy-3-methylbutanoate:NADP+ oxidoreductase (isomerizing) (rxn02186_c0), EC 1.1.1.86
   NADPH + H+ + ALCTT <=> NADP + 2,3-Dihydroxy-isovalerate  (cytosol)
   Genes: ilvC [RCI_RS13620]

10. 2,3-Dihydroxy-3-methylbutanoate hydro-lyase (rxn00898_c0), EC 4.2.1.9
   2,3-Dihydroxy-isovalerate => H2O + 3-Methyl-2-oxobutanoate  (cytosol)
   Genes: ilvD [RCI_RS06160]

Genes: coaBC, ilvD, RCI_RS08950, RCI_RS10850, ilvC, RCI_RS04205